Corynebacterium jeikeium NCTC11914
==================================

Carbohydrate-active enzymes of this genome, by CAZy family (locus or protein name [GenBank protein]).
Taxonomy ID: 38289
Lineage: cellular organisms; Bacteria; Bacillati; Actinomycetota; Actinomycetes; Mycobacteriales; Corynebacteriaceae; Corynebacterium
Glycoside Hydrolases (GH) in 16 proteins; GlycosylTransferases (GT) in 22 proteins; Carbohydrate Esterases (CE) in 4 proteins; Carbohydrate-Binding Modules (CBM) in 2 proteins

GH1
  NCTC11914_01396 (BglA) [SQI21529.1]
GH3
  NCTC11914_00048 (YbbD) [SQI18635.1]
GH13
  NCTC11914_01536 (TreY) [SQI21820.1]
  NCTC11914_01541 (TreZ) [SQI21825.1]
  NCTC11914_01004 (GlgE) [SQI20560.1]
GH25
  NCTC11914_00135 (AcM) [SQI18719.1]
GH32
  NCTC11914_00948 [SQI20493.1]
GH65
  NCTC11914_00409 (KojP) [SQI19148.1]
GH76
  NCTC11914_02110 [SQI24699.1]
GH77
  NCTC11914_01728 (MalQ) [SQI24163.1]
GH183
  NCTC11914_01493 [SQI21778.1]
GHnc
  NCTC11914_00167 (RpfC) [SQI18761.1]
  NCTC11914_00845 (LpqU) [SQI20346.1]
  NCTC11914_01909 (RpfA) [SQI24479.1]
GT2
  NCTC11914_00280 (Glft1) [SQI18921.1]
  NCTC11914_01390 (Ppm1) [SQI21522.1]
  NCTC11914_00693 (WbbL) [SQI20166.1]
  NCTC11914_00091 (Glft2) [SQI18678.1]
GT4
  NCTC11914_01261 (PimA) [SQI20892.1]
  NCTC11914_00949 (GlgA) [SQI20494.1]
  NCTC11914_00475 (Pimb_1) [SQI19304.1]
  NCTC11914_00055 [SQI18642.1]
  NCTC11914_00425 (MshA) [SQI19181.1]
  NCTC11914_01592 (Pimb_2) [SQI23775.1]
GT20
  NCTC11914_01992 (OtsA) [SQI24561.1]
GT28
  NCTC11914_01566 (MurG) [SQI21850.1]
GT35
  NCTC11914_01072 (GlgP) [SQI20626.1]
GT39
  NCTC11914_00809 [SQI20311.1]
GT51
  NCTC11914_00359 (Pbp1B) [SQI19059.1]
  NCTC11914_00255 (Pbp1A) [SQI18864.1]
GT53
  NCTC11914_00134 (EmbC) [SQI18718.1]
GT85
  NCTC11914_00133 (AftA) [SQI18717.1]
GT87
  NCTC11914_01424 (PimE) [SQI21595.1]
  NCTC11914_00823 [SQI20325.1]
GT119
  NCTC11914_01567 (FtsW) [SQI21851.1]
  NCTC11914_00178 (RodA) [SQI18771.1]
CE1
  NCTC11914_00086 (CmtB) [SQI18673.1]
  NCTC11914_00085 (CmtC) [SQI18672.1]
CE14
  NCTC11914_00862 (McA) (fragment) [SQI20385.1]
  NCTC11914_00936 (MshB) [SQI20481.1]
CBM48+GH13
  NCTC11914_01534 (GlgX) [SQI21818.1]
  NCTC11914_01003 (GlgB) [SQI20559.1]